photorespiration

Organism: Cajanus Cajan
Source: PigeonpeaCyc enzyme list, placed on PMN pathways by enzyme name (computationally predicted pathway/genome database)

Reaction steps:
1. D-ribulose-1,5-bisphosphate + dioxygen => 2-phosphoglycolate + 3-phospho-D-glycerate + 2 H+ (EC 1.13.11; RXN-961)
   no enzyme is linked to this step in the database
2. H2O + 2-phosphoglycolate => glycolate + phosphate (EC 3.1.3.18; GPH-RXN)
   enzyme: phosphoglycolate phosphatase, encoded by CAJAN_18254.1, CAJAN_16870.1
3. glycolate + dioxygen => glyoxylate + hydrogen peroxide (EC 1.1.3.15; RXN-969)
   no enzyme is linked to this step in the database
4. glycine + hydroxypyruvate <=> glyoxylate + L-serine (EC 2.6.1.45; SERINE-GLYOXYLATE-AMINOTRANSFERASE-RXN)
   enzyme: serine-glyoxylate aminotransferase, encoded by CAJAN_22602.1
5. H+ + hydroxypyruvate + NADH <=> D-glycerate + NAD+ (EC 1.1.1.29; GLYCERATE-DEHYDROGENASE-RXN)
   no enzyme is linked to this step in the database
6. D-glycerate + ATP => H+ + 3-phospho-D-glycerate + ADP (EC 2.7.1.31; GLY3KIN-RXN)
   enzyme: D-glycerate 3-kinase, encoded by CAJAN_13336.1
7. glycine + a tetrahydrofolate + NAD+ => a 5,10-methylenetetrahydrofolate + ammonium + CO2 + NADH (EC 1.4.1.27; GCVMULTI-RXN)
   enzyme: gcv system, encoded by CAJAN_13922.1, CAJAN_01123.1
   follows step 4
8. L-glutamate + glyoxylate <=> 2-oxoglutarate + glycine (EC 2.6.1.4; GLYCINE-AMINOTRANSFERASE-RXN)
   enzyme: glycine transaminase, encoded by CAJAN_12194.1, CAJAN_22602.1
   follows step 3
9. glycine + a 5,10-methylenetetrahydrofolate + H2O <=> L-serine + a tetrahydrofolate (EC 2.1.2.1; GLYOHMETRANS-RXN)
   enzyme: 5,10-methylenetetrahydrofolate:glycine hydroxymethyltransferase, encoded by CAJAN_38279.1, CAJAN_08205.1, CAJAN_24535.1, CAJAN_01044.1, CAJAN_16953.1, CAJAN_03191.1, CAJAN_17238.1
   follows step 7

Genes (14): CAJAN_18254.1, CAJAN_16870.1, CAJAN_22602.1, CAJAN_13336.1, CAJAN_13922.1, CAJAN_01123.1, CAJAN_12194.1, CAJAN_38279.1, CAJAN_08205.1, CAJAN_24535.1, CAJAN_01044.1, CAJAN_16953.1, CAJAN_03191.1, CAJAN_17238.1

Identifier: PWY-181
Synonyms: C2 photorespiratory carbon oxidation cycle; PCO cycle
Pathway class: Photosynthesis
Linked pathways: glycolate -> glycolate and glyoxylate degradation II; hydrogen peroxide -> superoxide radicals degradation; 3-phospho-D-glycerate -> Calvin-Benson-Bassham cycle; D-ribulose-1,5-bisphosphate -> Calvin-Benson-Bassham cycle
Evidence in the reference record: computational

Summary (from the reference record of this pathway):
General Information: Rubisco (ribulose bisphosphate carboxylase/oxygenase) is a bifunctional enzyme that catalyzes both the carboxylation and oxygenation of D-ribulose-1,5-bisphosphate (RuBP). The carboxylation process is generally known as CO2 fixation (Calvin-Benson-Bassham cycle) whereas the oxygenation process is known as photorespiration (this pathway). Oxygenation of RuBP leads to the production of one molecule of 3-phospho-D-glycerate and one of 2-phosphoglycolate. The two substrates (O2 and CO2) are competitive with regard to rubisco, so that an increase in CO2 concentration inhibits oxygenation and vice versa. Another important factor influencing the rate of oxygenation is temperature. Photorespiration is enhanced by high temperature. The reasons for this are twofold: (i) as temperatures increase the solubility of CO2 diminishes more rapidly than that of O2 and (ii) the specificity factor (Ω) of Rubisco (which represents a measure of the relative specificity of CO2 with O2) decreases with increasing temperatures between 7°C and 35°C. Under conditions of low CO2 and high O2 concentrations, RuBP is oxidized to 3-phosphoglycerate and 2-phosphoglycolate. The latter cannot be used in the Calvin-Benson-Bassham cycle and, instead, is salvaged in the photorespiration pathway. This salvage pathway involves three types of organelles: chloroplasts, peroxisomes and mitochondria. The main features of this pathway include: (i) the conversion of two-carbon molecule, 2-phosphoglycolate, into glycine; (ii) the decarboxylation of two glycines, which generates serine, CO2 and NH3; and (iii) the conversion of the three-carbon serine into 3-phosphoglycerate, which re-enters the CO2 fixation Calvin-Benson-Bassham cycle. The first step of the pathway involves the dephosphorylation of 2-phosphoglycolate, which not only recycles Pi within the chloroplast but also prevents accumulation of 2-phosphoglycolate, a potent inhibitor of triose-P isomerase (EC 5.3.1.1). In its dephosphorylated form glycolate is exported to the cytoplasm where it is oxidized in the peroxisomes to glyoxylate. The hydrogen peroxide generated during this step is detoxified by catalases (see superoxide radicals degradation; [PMID 15012254]) in the peroxisome. Glyoxylate is then converted into glycine by two different enzymes: serine:glyoxylate aminotransferase (EC 2.6.1.45) and glutamate:glyoxylate aminotransferase (EC 2.6.1.4). The actual desired outcome is the conversion of glyoxylate into hydroxypyruvate, which is the other products of serine:glyoxylate aminotransferase (glyoxylate + L-serine ↔ hydroxypyruvate + glycine). Glycine is in fact converted into serine in the mitochondrion by glycine decarboxylase where it is extremely abundant. Glycine decarboxylase has four different subunit (P, H, T and L), which catalyze the transfer of a methylene group from glycine to tetrahydropteroyl mono-L-glutamate with the concomitant release of NH3 and CO2, and production of NADH. [Note: NH3, which is an extremely valuable resource, is efficiently refixed by glutamine synthetase (EC 6.3.1.2) in the chloroplast. Moreover, the release of CO2 during the formation of serine decreases the overall efficiency of photosynthesis.] The methylene group is then transferred to another glycine molecule to form serine by a serine hydroxylmetyltransferase (EC 2.1.2.1). Back in the peroxisome, serine is used to convert glyoxylate into hydroxypyruvate via serine:glyoxylate aminotransferase (EC 2.6.1.45) as mentioned above. The last of the peroxisome steps consists in the reduction of hydroxypyruvate into D-glycerate by an NADH-dependent hydroxypyruvate reductase. Glycerate is then redirected to the chloroplast where it is phosphorylated to 3-phospho-D-glycerate and reenters the Calvin cycle. The outcome of photorespiration is loss of CO2 and energy in photosynthetic cells. The biological function of photorespiration is not clear. One possibility is that photorespiration is necessary under conditions of high light intensity and low CO2 concentration (i.e. when stomata is closed under water stress) to dissipate excess ATP and reducing power from the photosynthesis light reactions, thus to prevent damage to the photosynthetic apparatus.
